Murein Recycling in Lactobacillus curieae CCTCC M 2011381
Subsystem of EMBL GEMs Lactobacillus curieae CCTCC M 2011381, a genome-scale metabolic model of Lactobacillus curieae CCTCC M 2011381. It holds 4 reactions and 1 gene.
The model file names no subsystems; reactions are grouped by the subsystem or pathway that their identifiers have in BiGG, VMH, KEGG or MetaCyc, so a group may be only a fragment of its pathway.

- D-Alanyl-D-alanine + H2O -> 2 D-Alanine in the cytosol. D-alanine-D-alanine dipeptidase (EC 3.4.13.22), encoded by WP_035167866.1.
- Two linked disacharide tetrapeptide and tripeptide murein units (uncrosslinked, middle of chain) -> N-Acetyl-D-glucosamine(anhydrous)N-Acetylmuramyl-tripeptide + N-Acetyl-D-glucosamine(anhydrous)N-Acetylmuramyl-tetrapeptide in the periplasm. Murein lytic transglycosylase (murein4p3p) (periplasm), no gene assigned.
- N-Acetyl-D-glucosamine(anhydrous)N-Acetylmuramyl-tripeptide + H2O -> L-alanine-D-glutamate-meso-2,6-diaminoheptanedioate + N-Acetyl-D-glucosamine(anhydrous)N-Acetylmuramic acid in the periplasm. N-Acetyl-D-glucosamine(anhydrous)N-Acetylmuramyl-tripeptide amidase (periplasm), no gene assigned.
- N-Acetyl-D-glucosamine(anhydrous)N-Acetylmuramyl-tetrapeptide + H2O -> L-alanine-D-glutamate-meso-2,6-diaminoheptanedioate-D-alanine + N-Acetyl-D-glucosamine(anhydrous)N-Acetylmuramic acid in the periplasm. N-Acetyl-D-glucosamine(anhydrous)N-Acetylmuramyl-tetrapeptide amidase (periplasm), no gene assigned.